Beta-alanine biosynthesis in Circaetus pectoralis

Class: Amino-acid biosynthesis. Proteins placed by automatic annotation (unreviewed entries).

Other members. Genes: Dpyd (CIRPEC_R06104, A0A7L4A805)
